AGORA2 Enterobacter cloacae ERR2221194: Beta-alanine metabolism
Organism: Enterobacter cloacae ERR2221194
4 reactions and 3 genes.

1. Aminobutyraldehyde Dehydrogenase, EC 1.2.1.-, 1.2.1.19, 1.2.1.3
   4-Aminobutanal + H2O + NAD+ -> 4-Aminobutanoate + 2 H+ + NADH  (cytosol)
   Genes: ERR2221194.contigs.RAST.CDS.3913 or ERR2221194.contigs.RAST.CDS.4210
   Rhea 19108; KEGG R02549; MetaNetX MNXR95191

2. 4-Aminobutyraldehyde:nad[c]+ oxidoreductase, EC 1.2.1.3
   4-Aminobutanal + H2O + NADP+ <-> 4-Aminobutanoate + 2 H+ + NADPH  (cytosol)
   Genes: ERR2221194.contigs.RAST.CDS.3913
   MetaNetX MNXR14923

3. Aspartate 1-Decarboxylase, EC 4.1.1.11, 4.1.1.15
   L-aspartate + H+ -> beta-alanine + CO2  (cytosol)
   Genes: ERR2221194.contigs.RAST.CDS.205
   Rhea 19500; KEGG R00489; MetaNetX MNXR96077

4. Beta-Aminopropion Aldehyde:NAD+ Oxidoreductase
   beta-Aminopropion aldehyde + H2O + NAD+ -> beta-alanine + 2 H+ + NADH  (cytosol)
   Genes: ERR2221194.contigs.RAST.CDS.3913
   MetaNetX MNXR95891